LPS lipid A biosynthesis in Bacteroides pyogenes

Class: Bacterial outer membrane biogenesis. Proteins placed by automatic annotation (unreviewed entries).

Member: UDP-3-O-(3-hydroxymyristoyl)glucosamine N-acyltransferase (EC 2.3.1.191). Genes: lpxD (FNJ60_02795, A0A5D3EGD1)
  a UDP-3-O-[(3R)-3-hydroxyacyl]-alpha-D-glucosamine + a (3R)-hydroxyacyl-[ACP] = a UDP-2-N,3-O-bis[(3R)-3-hydroxyacyl]-alpha-D-glucosamine + holo-[ACP] + H(+) [RHEA:53836]
